Transferases: transferring selenium-containing groups (EC 2.9) in the metabolic network rhea_HELPY of Helicobacter pylori (strain ATCC 700392 / 26695) (Campylobacter pylori)

- L-seryl-tRNA(Sec) selenium transferase: L-seryl-tRNA(Sec) + selenophosphate <=> L-Selenocysteinyl-tRNA(Sec) + phosphate [generic compartment 1]. Genes: HP_1513. EC 2.9.1.1
